# Cell cycle organisation > DNA replication > preinitiation > MCM replicative DNA helicase complex

Organism: Tarenaya hassleriana
Source: MapMan bin assignment (PLAZA 5.0)

Cell cycle organisation > DNA replication > preinitiation > MCM replicative DNA helicase complex > component MCM2 (1):
- THA.LOC104801409

Cell cycle organisation > DNA replication > preinitiation > MCM replicative DNA helicase complex > component MCM3 (1):
THA.LOC104806124

Cell cycle organisation > DNA replication > preinitiation > MCM replicative DNA helicase complex > component MCM4 (1):
- THA.LOC104819624

Cell cycle organisation > DNA replication > preinitiation > MCM replicative DNA helicase complex > component MCM5 (1):
THA.LOC104808931

Cell cycle organisation > DNA replication > preinitiation > MCM replicative DNA helicase complex > component MCM6 (1):
- THA.LOC104811945

Cell cycle organisation > DNA replication > preinitiation > MCM replicative DNA helicase complex > component MCM7 (1):
THA.LOC104801305

Cell cycle organisation > DNA replication > preinitiation > MCM replicative DNA helicase complex > associated component ETG1 (2):
THA.LOC104812375 THA.LOC104803295

Cell cycle organisation > DNA replication > preinitiation > MCM replicative DNA helicase complex > associated component BICE1 (1):
- THA.LOC104812357

Identifier: 13.2.1.2
Parent bin: Cell cycle organisation > DNA replication > preinitiation
Child terms with annotated genes: Cell cycle organisation > DNA replication > preinitiation > MCM replicative DNA helicase complex > component MCM2 (1); Cell cycle organisation > DNA replication > preinitiation > MCM replicative DNA helicase complex > component MCM3 (1); Cell cycle organisation > DNA replication > preinitiation > MCM replicative DNA helicase complex > component MCM4 (1); Cell cycle organisation > DNA replication > preinitiation > MCM replicative DNA helicase complex > component MCM5 (1); Cell cycle organisation > DNA replication > preinitiation > MCM replicative DNA helicase complex > component MCM6 (1); Cell cycle organisation > DNA replication > preinitiation > MCM replicative DNA helicase complex > component MCM7 (1); Cell cycle organisation > DNA replication > preinitiation > MCM replicative DNA helicase complex > associated component ETG1 (2); Cell cycle organisation > DNA replication > preinitiation > MCM replicative DNA helicase complex > associated component BICE1 (1)
